Organism: Pseudolysobacter antarcticus AQ6-296, genome GCF_004168365.1 (Gammaproteobacteria); 20 of 27 orthologous groups of one pathway present.

- FimT, Type IV pilus assembly protein FimT or FimU (COG4970): ELE36_RS05565 (WP_129832137.1, 184 aa), ELE36_RS11280 (WP_129836824.1, 183 aa), ELE36_RS16370 (WP_129835166.1, 150 aa)
- GspC, Type II secretion system/type IV pili GspC/PulC/PilP protein, contains PDZ domain (COG3031): ELE36_RS01535 (WP_129831417.1, 304 aa)
- GspD, Type II/type III secretion systems/type IV pilus secretin GspD/PulD/PilQ/YscC/InvG/EscC/HrcC,GspD/ SctC family (COG1450): ELE36_RS01545 (WP_129831418.1, 699 aa), ELE36_RS16335 (WP_129835152.1, 824 aa)
- GspE, Type II secretion system/type IV pilus assembly ATPase GspE/PulE/PilB (COG2804): ELE36_RS00335 (WP_129831196.1, 610 aa), ELE36_RS01550 (WP_129831419.1, 492 aa), ELE36_RS03840 (WP_129831837.1, 572 aa), ELE36_RS16385 (WP_129835170.1, 581 aa)
- GspF, Type II secretion system/type IV pilus membrane platform protein GspF/PulF/PilC (COG1459): ELE36_RS01560 (WP_129831421.1, 402 aa), ELE36_RS03835 (WP_129831836.1, 421 aa), ELE36_RS16380 (WP_129835168.1, 404 aa)
- GspL, Type II secretion system/type IV pilus alignment protein GspL/PulL/PilM (COG4972): ELE36_RS16350 (WP_129835158.1, 409 aa), ELE36_RS17415 (WP_129835547.1, 352 aa)
- GspM, Type II secretion system/type IV pilus alignment protein GspM/PulM/PilN (COG3166): ELE36_RS16350 (WP_129835158.1, 409 aa), ELE36_RS17410 (WP_129835545.1, 241 aa)
- GspN, Type II secretion system protein GspN/PulN (COG6001): ELE36_RS15925 (WP_129835000.1, 255 aa)
- GspO, Type II secretion system/type IV prepilin peptidase GspO/PulO/PilD (COG1989): ELE36_RS03830 (WP_129831835.1, 290 aa)
- GspO, Type II secretion system/type IV prepilin peptidase GspO/PulO/PilD (COG2165): ELE36_RS15960 (WP_129836943.1, 150 aa), ELE36_RS16365 (WP_129835164.1, 152 aa), ELE36_RS16375 (WP_129836958.1, 150 aa)
- ComE, Type II secretion system/DNA uptake membrane channel ComE/HofQ (COG4796): ELE36_RS17395 (WP_242512296.1, 755 aa)
- PulJ, Type II secretion system protein PulJ/XcpW (COG4795): ELE36_RS15945 (WP_129835008.1, 225 aa), ELE36_RS16360 (WP_129835162.1, 238 aa)
- PilO, Type II secretion system/type IV pilus alignment protein PilO (COG3167): ELE36_RS17405 (WP_129835543.1, 216 aa)
- FimV, Type IV pilus assembly protein FimV (COG3170): ELE36_RS14040 (WP_129834326.1, 860 aa)
- PilA, Type IV pilus major pilin PilA (COG4969): ELE36_RS03885 (WP_129831845.1, 145 aa), ELE36_RS10910 (WP_129833225.1, 224 aa)
- PilF, Type IV pilus assembly pilotin PilF, contains TPR repeats (COG3063): ELE36_RS02795 (WP_129831644.1, 858 aa), ELE36_RS05050 (WP_129832049.1, 933 aa), ELE36_RS09890 (WP_129832905.1, 258 aa), ELE36_RS11725 (WP_129833500.1, 728 aa), ELE36_RS14360 (WP_129834449.1, 661 aa), ELE36_RS18300 (WP_129835851.1, 380 aa), ELE36_RS19475 (WP_129836275.1, 524 aa)
- PilT, Type IV pilus retraction ATPase PilT/PilU (COG2805): ELE36_RS16040 (WP_129835040.1, 345 aa)
- PilV, Type IV pilus minor pilin/pseudopilin PilV (COG4967): ELE36_RS11285 (WP_165371576.1, 128 aa), ELE36_RS11305 (WP_129833358.1, 176 aa)
- PilW, Type IV pilus minor pilin/pseudopilin PilW (COG4966): ELE36_RS11290 (WP_129833352.1, 392 aa), ELE36_RS11310 (WP_129836826.1, 412 aa)
- PilY1, Type IV pilus tip-associated adhesin PilY1 (COG3419): ELE36_RS11300 (WP_165371577.1, 1301 aa)
Not found in this genome: EpsS (COG6003), GspS (COG6002), PilE (COG4968), PilJ (COG6004), PilX (COG4726), PilX2 (COG6006), PilY2 (COG6005)

Pathway or system: Type II secretion/Type IV pili.
